Organism: Homo sapiens

Components:
TMUB2 (Transmembrane and ubiquitin-like domain-containing protein 2, UniProt Q71RG4)
LRRC59 (Leucine-rich repeat-containing protein 59, UniProt Q96AG4)
RNF185 (E3 ubiquitin-protein ligase RNF185, UniProt Q96GF1)

hu.MAP: huMAP3_09733.1
Evidence: machine learning method evidence used in automatic assertion (ECO:0008004)

Complex: Predicted complex LRRC59-RNF185-TMUB2
Complex Portal accession: CPX-19501